Lysine degradation - Streptomyces auratus
KEGG pathway sauh00310
Organism: Streptomyces auratus (Prokaryotes > Bacteria > Actinomycetota > Streptomyces)
Projected from a reference pathway through KEGG orthologs, so not all of it need apply to this organism.
Class: Metabolism > Amino acid metabolism

## Lysine degradation, bacteria, L-lysine => glutarate => succinate/acetyl-CoA (module M00957, partly present)
Step 1: L-Lysine => 5-Aminopentanamide. L-Lysine + Oxygen <=> 5-Aminopentanamide + CO2 + H2O (R00449, EC 1.13.12.2). Catalysed by lysine 2-monooxygenase: SU9_005005.
Step 2: 5-Aminopentanamide => 5-Aminopentanoate. 5-Aminopentanamide + H2O <=> 5-Aminopentanoate + Ammonia (R02273, EC 3.5.1.30). Catalysed by 5-aminopentanamidase: SU9_005010.
Step 3: 5-Aminopentanoate <=> 5-Oxopentanoate. 5-Aminopentanoate + 2-Oxoglutarate <=> 5-Oxopentanoate + L-Glutamate (R02274, EC 2.6.1.48). Catalysed by 4-aminobutyrate aminotransferase / (S)-3-amino-2-methylpropionate transaminase / 5-aminovalerate transaminase: gabT (SU9_025515).
Step 4: 5-Oxopentanoate <=> Glutarate. 5-Oxopentanoate + NAD+ + H2O <=> Glutarate + NADH + H+ (R02401, EC 1.2.1.20). Catalysed by succinate-semialdehyde dehydrogenase / glutarate-semialdehyde dehydrogenase: SU9_020625, SU9_029640.
Step 5: Glutarate + 2-Oxoglutarate => (S)-2-Hydroxyglutarate + Succinate. Reaction R12216. No gene is listed for this step.
Step 6: (S)-2-Hydroxyglutarate => 2-Oxoglutarate. (S)-2-Hydroxyglutarate + Quinone <=> 2-Oxoglutarate + Hydroquinone (R12217, EC 1.1.5.13). Catalysed by (S)-2-hydroxyglutarate dehydrogenase: lhgO (SU9_015630).
Step 7: From the product of step 4: Glutarate => Glutaryl-CoA. Reaction R13035. No gene is listed for this step.
Step 8: Glutaryl-CoA => Crotonoyl-CoA. Glutaryl-CoA + Electron-transferring flavoprotein <=> Crotonoyl-CoA + Reduced electron-transferring flavoprotein + CO2 (R02488, EC 1.3.8.6). Catalysed by glutaryl-CoA dehydrogenase: SU9_006635.
Step 9: Crotonoyl-CoA => (S)-3-Hydroxybutanoyl-CoA. (S)-3-Hydroxybutanoyl-CoA <=> Crotonoyl-CoA + H2O (R03026, EC 4.2.1.17). Catalysed by enoyl-CoA hydratase: SU9_024425; 3-hydroxyacyl-CoA dehydrogenase / enoyl-CoA hydratase / 3-hydroxybutyryl-CoA epimerase: SU9_029255.
Step 10: (S)-3-Hydroxybutanoyl-CoA <=> Acetoacetyl-CoA. (S)-3-Hydroxybutanoyl-CoA + NAD+ <=> Acetoacetyl-CoA + NADH + H+ (R01975, EC 1.1.1.35). Catalysed by 3-hydroxyacyl-CoA dehydrogenase / enoyl-CoA hydratase / 3-hydroxybutyryl-CoA epimerase: SU9_029255.
Step 11: Acetoacetyl-CoA => Acetyl-CoA. 2 Acetyl-CoA <=> CoA + Acetoacetyl-CoA (R00238, EC 2.3.1.9). Catalysed by acetyl-CoA C-acetyltransferase: SU9_003840, SU9_013265, SU9_024145, SU9_029250.

## Further reactions
  L-Lysine <=> D-Lysine (R00460, EC 5.1.1.10). Catalysed by amino-acid racemase: SU9_001280.
  L-2-Aminoadipate 6-semialdehyde <=> L-2-Aminoadipate (R13037). Catalysed by L-aminoadipate-semialdehyde dehydrogenase: SU9_032690.
  Enzyme N6-(dihydrolipoyl)lysine => Enzyme N6-(lipoyl)lysine. Enzyme N6-(dihydrolipoyl)lysine + NAD+ <=> Enzyme N6-(lipoyl)lysine + NADH + H+ (R07618, EC 1.8.1.4). Catalysed by dihydrolipoyl dehydrogenase: lpdA (SU9_008780).
  4-Trimethylammoniobutanal => 4-Trimethylammoniobutanoate. 4-Trimethylammoniobutanal + NAD+ + H2O <=> 4-Trimethylammoniobutanoate + NADH + H+ (R03283, EC 1.2.1.3). Catalysed by aldehyde dehydrogenase (NAD+): SU9_006405, SU9_009495, SU9_019065, SU9_021700.
